# Pentose phosphate pathway - Quercus lobata (valley oak)
KEGG pathway qlo00030
Organism: Quercus lobata (valley oak) (Eukaryotes > Plants > Eudicots > Beech family)
Genes are placed on KEGG's reference pathway by orthology. The organism may not use every step.
Only part of this genome's gene assignments is listed here.
Class: Metabolism > Carbohydrate metabolism

Pentose phosphate pathway (Pentose phosphate cycle) (module M00004, complete in this genome)
Step 1: beta-D-Glucose 6-phosphate => D-Glucono-1,5-lactone 6-phosphate. beta-D-Glucose 6-phosphate + NADP+ <=> D-Glucono-1,5-lactone 6-phosphate + NADPH + H+ (R02736, EC 1.1.1.363, 1.1.1.49). Catalysed by glucose-6-phosphate 1-dehydrogenase: G6PD1 (115955533), G6PD5 (115976510), 115981790, 115981889, G6PD2 (115982131), 115987935. Alternatively: beta-D-Glucose 6-phosphate + NAD+ <=> D-Glucono-1,5-lactone 6-phosphate + NADH + H+ (R10907, EC 1.1.1.363). Catalysed by glucose-6-phosphate 1-dehydrogenase: G6PD1, G6PD5, 115981790, 115981889, G6PD2, 115987935.
Step 2: D-Glucono-1,5-lactone 6-phosphate => 6-Phospho-D-gluconate. D-Glucono-1,5-lactone 6-phosphate + H2O <=> 6-Phospho-D-gluconate (R02035, EC 3.1.1.31). Catalysed by 6-phosphogluconolactonase: 115962092, PGL1 (115979056), 115991846.
Step 3: 6-Phospho-D-gluconate => D-Ribulose 5-phosphate. 6-Phospho-D-gluconate + NADP+ <=> D-Ribulose 5-phosphate + CO2 + NADPH + H+ (R01528, EC 1.1.1.44). Catalysed by 6-phosphogluconate dehydrogenase: 115976183, 115976846. Alternatively: 6-Phospho-D-gluconate + NAD+ <=> D-Ribulose 5-phosphate + CO2 + NADH + H+ (R10221, EC 1.1.1.343). Catalysed by 6-phosphogluconate dehydrogenase: 115976183, 115976846.
Step 4: D-Ribulose 5-phosphate <=> D-Xylulose 5-phosphate (R01529, EC 5.1.3.1). Catalysed by ribulose-phosphate 3-epimerase: RPE (115963613), 115976463.
Step 5: From the product of step 3: D-Ribulose 5-phosphate <=> D-Ribose 5-phosphate. D-Ribose 5-phosphate <=> D-Ribulose 5-phosphate (R01056, EC 5.3.1.6). Catalysed by ribose 5-phosphate isomerase A: 115953315, 115974092, EMB3119 (115980040), 115992133.
Step 6: D-Ribose 5-phosphate + D-Xylulose 5-phosphate <=> Sedoheptulose 7-phosphate + D-Glyceraldehyde 3-phosphate. Sedoheptulose 7-phosphate + D-Glyceraldehyde 3-phosphate <=> D-Ribose 5-phosphate + D-Xylulose 5-phosphate (R01641, EC 2.2.1.1). Catalysed by transketolase: 115955210.
Step 7: Sedoheptulose 7-phosphate + D-Glyceraldehyde 3-phosphate <=> D-Erythrose 4-phosphate + D-Fructose 6-phosphate (R08575, EC 2.2.1.2). Catalysed by transaldolase: 115962235, 115971770, TRA2 (115982023).
Step 8: D-Erythrose 4-phosphate + D-Xylulose 5-phosphate <=> D-Fructose 6-phosphate + D-Glyceraldehyde 3-phosphate. D-Fructose 6-phosphate + D-Glyceraldehyde 3-phosphate <=> D-Erythrose 4-phosphate + D-Xylulose 5-phosphate (R01067, EC 2.2.1.1). Catalysed by transketolase: 115955210.
Step 9: D-Fructose 6-phosphate <=> alpha-D-Glucose 6-phosphate. alpha-D-Glucose 6-phosphate <=> D-Fructose 6-phosphate (R13199, EC 5.3.1.9). Catalysed by glucose-6-phosphate isomerase: PGI1 (115959898), 115974322.
Step 10: alpha-D-Glucose 6-phosphate <=> beta-D-Glucose 6-phosphate (R02739, EC 5.3.1.9). Catalysed by glucose-6-phosphate isomerase: PGI1, 115974322.

Further reactions
D-Fructose 6-phosphate => D-Fructose 1,6-bisphosphate. ATP + D-Fructose 6-phosphate <=> ADP + D-Fructose 1,6-bisphosphate (R00756, EC 2.7.1.11). Catalysed by 6-phosphofructokinase 1: PFK4 (115959997), PFK6 (115971162), 115975603, PFK2 (115988729), 115989474, PFK5 (115995388).
D-Fructose 1,6-bisphosphate <=> D-Glyceraldehyde 3-phosphate. D-Fructose 1,6-bisphosphate <=> Glycerone phosphate + D-Glyceraldehyde 3-phosphate (R01068, EC 4.1.2.13). Catalysed by fructose-bisphosphate aldolase, class I: 115952726, FBA6 (115952809), 115954797, 115969500, PDE345 (115974730).
D-Ribose 5-phosphate <=> 5-Phospho-alpha-D-ribose 1-diphosphate. ATP + D-Ribose 5-phosphate <=> AMP + 5-Phospho-alpha-D-ribose 1-diphosphate (R01049, EC 2.7.6.1). Catalysed by ribose-phosphate pyrophosphokinase: PRS2 (115970951), 115986974.
D-Glyceraldehyde 3-phosphate => 3-Phospho-D-glycerate. D-Glyceraldehyde 3-phosphate + NADP+ + H2O <=> 3-Phospho-D-glycerate + NADPH + H+ (R01058, EC 1.2.1.9). Catalysed by glyceraldehyde-3-phosphate dehydrogenase (NADP+): ALDH11A3 (115977235), 115986714.
D-Fructose 6-phosphate <=> D-Fructose 1,6-bisphosphate. Diphosphate + D-Fructose 6-phosphate <=> Orthophosphate + D-Fructose 1,6-bisphosphate (R00764, EC 2.7.1.90). Catalysed by diphosphate-dependent phosphofructokinase: 115974723, 115991612.
D-Fructose 1,6-bisphosphate => D-Fructose 6-phosphate. D-Fructose 1,6-bisphosphate + H2O <=> D-Fructose 6-phosphate + Orthophosphate (R00762, EC 3.1.3.11). Catalysed by fructose-1,6-bisphosphatase I: 115952862, 115953076, 115966520, 115968084, 115968968, FBP (115975038).
alpha-D-Glucose 6-phosphate <=> beta-D-Fructose 6-phosphate (R02740, EC 5.3.1.9). Catalysed by glucose-6-phosphate isomerase: PGI1, 115974322.
D-Gluconic acid => 6-Phospho-D-gluconate. ATP + D-Gluconic acid <=> ADP + 6-Phospho-D-gluconate (R01737, EC 2.7.1.12). Catalysed by gluconokinase: 115960545.
D-Ribose <=> D-Ribose 5-phosphate. ATP + D-Ribose <=> ADP + D-Ribose 5-phosphate (R01051, EC 2.7.1.15). Catalysed by ribokinase: 115957933.
alpha-D-Ribose 1-phosphate <=> D-Ribose 5-phosphate (R01057, EC 5.4.2.2). Catalysed by phosphoglucomutase: PGM (115959891), 115981545.
Deoxyribose <=> 2-Deoxy-D-ribose 5-phosphate. 2-Deoxy-D-ribose 5-phosphate + ADP <=> Deoxyribose + ATP (R02750, EC 2.7.1.15). Catalysed by ribokinase: 115957933.

Modules complete in this genome
Pentose phosphate pathway (Pentose phosphate cycle) (M00004)
PRPP biosynthesis, ribose-5P => PRPP (M00005)
Pentose phosphate pathway, oxidative phase, glucose-6P => ribulose-5P (M00006)
Pentose phosphate pathway, non-oxidative phase, fructose-6P => ribose-5P (M00007)
